L-isoleucine biosynthesis in Pontixanthobacter luteolus

Class: Amino-acid biosynthesis. Proteins placed by automatic annotation (unreviewed entries).

Sub-pathway: L-isoleucine from 2-oxobutanoate
Step 1 of 4: acetolactate synthase (EC 2.2.1.6). Genes: ilvN (GRI43_04950, A0A6I4UYQ0), ilvB (GRI43_04945, A0A6I4V455)
  2 pyruvate + H(+) = (2S)-2-acetolactate + CO2 [RHEA:25249]
Step 2 of 4: ketol-acid reductoisomerase (NADP(+)) (EC 1.1.1.86); ketol-acid reductoisomerase [NAD(P)(+)] (EC 1.1.1.383). Genes: ilvC (GRI43_04955, A0A6I4V2X3)
  (2R)-2,3-dihydroxy-3-methylbutanoate + NADP(+) = (2S)-2-acetolactate + NADPH + H(+) [RHEA:22068]
  (2R,3R)-2,3-dihydroxy-3-methylpentanoate + NADP(+) = (S)-2-ethyl-2-hydroxy-3-oxobutanoate + NADPH + H(+) [RHEA:13493]
Step 3 of 4: dihydroxy-acid dehydratase (EC 4.2.1.9). Genes: ilvD (GRI43_03645, A0A6I4UY25)
  (2R)-2,3-dihydroxy-3-methylbutanoate = 3-methyl-2-oxobutanoate + H2O [RHEA:24809]
  (2R,3R)-2,3-dihydroxy-3-methylpentanoate = (S)-3-methyl-2-oxopentanoate + H2O [RHEA:27694]
Step 4 of 4: branched-chain-amino-acid transaminase (EC 2.6.1.42). Genes: GRI43_02260 (A0A6I4UXC6)
  L-leucine + 2-oxoglutarate = 4-methyl-2-oxopentanoate + L-glutamate [RHEA:18321]
  L-valine + 2-oxoglutarate = 3-methyl-2-oxobutanoate + L-glutamate [RHEA:24813]
  L-isoleucine + 2-oxoglutarate = (S)-3-methyl-2-oxopentanoate + L-glutamate [RHEA:24801]
